Pathway: Starch and sucrose metabolism - Pseudoalteromonas distincta
KEGG pathway pdv00500
Organism: Pseudoalteromonas distincta (Prokaryotes > Bacteria > other Gammaproteobacteria > Pseudoalteromonas)
The steps and any description are KEGG's general ones. This genome's genes are matched to them by orthology.
Class: Metabolism > Carbohydrate metabolism

## Glycogen biosynthesis, glucose-1P => glycogen/starch (module M00854, complete in this genome)
Step 1: D-Glucose 1-phosphate => UDP-glucose. UTP + D-Glucose 1-phosphate <=> Diphosphate + UDP-glucose (R00289, EC 2.7.7.9). Catalysed by UTP--glucose-1-phosphate uridylyltransferase: galU (FFU37_01105), galU (FFU37_02910), galU (FFU37_05390), galU (FFU37_13305).
Step 2: UDP-glucose => Amylose. Reaction R00292. No gene is listed for this step.
Step 3: From the substrate of step 1: D-Glucose 1-phosphate => ADP-glucose. ATP + D-Glucose 1-phosphate <=> Diphosphate + ADP-glucose (R00948, EC 2.7.7.27). Catalysed by glucose-1-phosphate adenylyltransferase: glgC (FFU37_20155).
Step 4: ADP-glucose => Amylose. ADP-glucose + Amylose <=> ADP + Amylose (R02421, EC 2.4.1.21). Catalysed by starch synthase: FFU37_20160.
Step 5: Amylose <=> Starch (R02110, EC 2.4.1.18). Catalysed by 1,4-alpha-glucan branching enzyme: glgB (FFU37_20140).

## Glycogen degradation, glycogen => glucose-6P (module M00855, complete in this genome)
Step 1: Starch => D-Glucose 1-phosphate. Starch + Orthophosphate <=> Amylose + D-Glucose 1-phosphate (R02111, EC 2.4.1.1). Catalysed by glycogen phosphorylase: FFU37_20150; 4-alpha-glucanotransferase: malQ (FFU37_20135); pullulanase: FFU37_14400.
Step 2: D-Glucose 1-phosphate <=> D-Glucose 6-phosphate (R08639, EC 5.4.2.2). Catalysed by phosphoglucomutase: FFU37_07185.

## Further reactions
- Starch => Maltodextrin. Starch + n H2O <=> (n+1) Maltodextrin (R11261, EC 3.2.1.68). Catalysed by isoamylase: glgX (FFU37_20145).
- D-Glucose => D-Glucose 6-phosphate. ATP + D-Glucose <=> ADP + D-Glucose 6-phosphate (R00299, EC 2.7.1.2). Catalysed by glucokinase: glk (FFU37_05925).
- D-Glucose 6-phosphate <=> D-Fructose 6-phosphate (R00771, EC 5.3.1.9). Catalysed by glucose-6-phosphate isomerase: FFU37_09225.
- alpha,alpha-Trehalose => alpha,alpha'-Trehalose 6-phosphate. alpha,alpha-Trehalose + Protein N(pi)-phospho-L-histidine <=> alpha,alpha'-Trehalose 6-phosphate + Protein histidine (R02780, EC 2.7.1.201). Catalysed by sugar PTS system EIIA component: FFU37_05780.
- Cellobiose => D-Glucose. Cellobiose + H2O <=> 2 D-Glucose (R00306, EC 3.2.1.21). Catalysed by beta-glucosidase: FFU37_08205, FFU37_08355; beta-glucosidase: FFU37_08215, FFU37_08360.
- Cellulose => Cellodextrin. Cellulose + H2O <=> Cellulose + Cellodextrin (R11307, EC 3.2.1.4). Catalysed by endoglucanase: FFU37_16790.
- Cellodextrin => Cellobiose + D-Glucose. Cellodextrin + (n-2) H2O <=> (n-2) D-Glucose + Cellobiose (R02887, EC 3.2.1.21). Catalysed by beta-glucosidase: FFU37_08205, FFU37_08355; beta-glucosidase: FFU37_08215, FFU37_08360.
- Cellodextrin <=> Cellobiose (R11308, EC 3.2.1.4). Catalysed by endoglucanase: FFU37_16790.
- Starch => D-Glucose. Starch + H2O <=> D-Glucose + Starch (R01790, EC 3.2.1.3). Catalysed by glucoamylase: FFU37_05905.
- Starch <=> Dextrin + Maltose (R02112, EC 3.2.1.1). Catalysed by alpha-amylase: FFU37_12730.
- Maltose => D-Glucose. Maltose + H2O <=> 2 D-Glucose (R00028, EC 3.2.1.20). Catalysed by alpha-glucosidase: FFU37_05875, FFU37_14480.
- Maltose => Maltose 6'-phosphate. Protein N(pi)-phospho-L-histidine + Maltose <=> Protein histidine + Maltose 6'-phosphate (R04111, EC 2.7.1.208). Catalysed by sugar PTS system EIIA component: FFU37_05780.
- Maltose => D-Glucose + Amylose. Amylose + n D-Glucose <=> n Maltose (R05196, EC 2.4.1.25). Catalysed by 4-alpha-glucanotransferase: malQ.
- Dextrin => D-Glucose. Dextrin + H2O <=> D-Glucose + Dextrin (R01791, EC 3.2.1.3). Catalysed by glucoamylase: FFU37_05905.
- Maltodextrin => Maltose. Maltodextrin + H2O <=> Maltose (R11262, EC 3.2.1.1). Catalysed by alpha-amylase: FFU37_12730.
- Sucrose => D-Glucose + D-Fructose. Sucrose + H2O <=> D-Fructose + D-Glucose (R00801, EC 3.2.1.20). Catalysed by alpha-glucosidase: FFU37_05875, FFU37_14480.
- D-Fructose => D-Fructose 6-phosphate. ATP + D-Fructose <=> ADP + D-Fructose 6-phosphate (R00760, EC 2.7.1.4). Catalysed by fructokinase: FFU37_13255, FFU37_18875, FFU37_18925.
- Sucrose <=> D-Fructose + D-Glucose 1-phosphate. Sucrose + Orthophosphate <=> D-Fructose + D-Glucose 1-phosphate (R00803, EC 2.4.1.7). Catalysed by sucrose phosphorylase: FFU37_18940, FFU37_19915.
- UDP-glucose => Cellulose. UDP-glucose + Cellulose <=> UDP + Cellulose (R02889, EC 2.4.1.12). Catalysed by cellulose synthase (UDP-forming): bcsA (FFU37_10720).
- beta-D-Glucoside => D-Glucose. beta-D-Glucoside + H2O <=> D-Glucose + ROH (R03527, EC 3.2.1.21). Catalysed by beta-glucosidase: FFU37_08205, FFU37_08355; beta-glucosidase: FFU37_08215, FFU37_08360.

## Modules complete in this genome
- Glycogen degradation, glycogen => glucose-6P (M00855)
- Glycogen biosynthesis, glucose-1P => glycogen/starch (M00854)
